A KEGG organism pathway
Organism: Legionella antarctica (Prokaryotes > Bacteria > other Gammaproteobacteria > Legionella)
The steps and any description are KEGG's general ones. This genome's genes are matched to them by orthology.
Only part of this genome's gene assignments is listed here.

## Genes
- TUM19329_23660: ATP-dependent DNA ligase [K01971; EC 6.5.1.1]
- ku (TUM19329_11220): DNA end-binding protein Ku [K10979]

This pathway is Non-homologous end-joining - Legionella antarctica.
KEGG pathway lant03450
Class: Genetic Information Processing > Replication and repair

Nonhomologous end joining (NHEJ) eliminates DNA double-strand breaks (DSBs) by direct ligation. NHEJ involves binding of the KU heterodimer to double-stranded DNA ends, recruitment of DNA-PKcs (MRX complex in yeast), processing of ends, and recruitment of the DNA ligase IV (LIG4)-XRCC4 complex, which brings about ligation. A recent study shows that bacteria accomplish NHEJ using just two proteins (Ku and DNA ligase), whereas eukaryotes require many factors. NHEJ repairs DSBs at all stages of the cell cycle, bringing about the ligation of two DNA DSBs without the need for sequence homology, and so is error-prone.
